Polypeptide chain elongation in Croceicoccus marinus

Class: Protein biosynthesis. Proteins placed by automatic annotation (unreviewed entries).

Other members. Genes: efp (A9D14_05885, A0A1Z1FAG2)
